A KEGG organism pathway
Organism: Ktedonobacteria bacterium brp13 (Prokaryotes > Bacteria > Chloroflexota > unclassified Ktedonobacteria)
The steps and any description are KEGG's general ones. This genome's genes are matched to them by orthology.

## Genes
- ccbrp13_38500: undecaprenyl-phosphate alpha-N-acetylglucosaminyl 1-phosphate transferase [K02851; EC 2.7.8.33, 2.7.8.35]
- ccbrp13_47030: glycosyltransferase family 2 protein [K11936; EC 2.4.1.-]
- ccbrp13_65280: serine acetyltransferase [K00640; EC 2.3.1.30]

Name of this pathway: Exopolysaccharide biosynthesis - Ktedonobacteria bacterium brp13
KEGG pathway kbb00543
Class: Metabolism > Glycan biosynthesis and metabolism
